EMBL GEMs Ehrlichia muris AS145: Glycerophospholipid metabolism
Organism: Ehrlichia muris AS145
110 reactions and 9 genes.
The model file names no subsystems; reactions are grouped by the subsystem or pathway that their identifiers have in BiGG, VMH, KEGG or MetaCyc, so a group may be only a fragment of its pathway.

- 2-Acyl-sn-glycero-3-phosphoglycerol (n-C14:0) + ATP + Tetradecanoate (n-C14:0) → AMP + Phosphatidylglycerol (ditetradecanoyl, n-C14:0) + Diphosphate in the cytosol. 2-acyl-glycerophospho-glycerol acyltransferase (n-C14:0), no gene assigned.
- 2-Acyl-sn-glycero-3-phosphoglycerol (n-C14:1) + ATP + Tetradecenoate (n-C14:1) → AMP + Phosphatidylglycerol (ditetradec-7-enoyl, n-C14:1) + Diphosphate in the cytosol. 2-acyl-glycerophospho-glycerol acyltransferase (n-C14:1), no gene assigned.
- Dodecanoyl-ACP (n-C12:0ACP) + H+ + Phosphate → Acyl carrier protein + Dodecanoly-phosphate (n-C12:0) in the cytosol. Acyl-(acyl carrier protein):phosphate acyltransferase (C12:0), encoded by WP_024071848.1 and WP_024072197.1.
- Dodecanoly-phosphate (n-C12:0) + Glycerol 3-phosphate → 1-dodecanoyl-sn-glycerol 3-phosphate + H+ + Phosphate in the cytosol. Acyl-phosphate:glycerol-3-phosphate acyltransferase (C12:0), encoded by WP_024072537.1.
- 1-dodecanoyl-sn-glycerol 3-phosphate + Dodecanoyl-ACP (n-C12:0ACP) → Acyl carrier protein + 1,2-didodecanoyl-sn-glycerol 3-phosphate in the cytosol. 1-tetradecanoyl-sn-glycerol 3-phosphate O-acyltransferase (n-C12:0) (EC 2.3.1.51), no gene assigned.
- CTP + H+ + 1,2-didodecanoyl-sn-glycerol 3-phosphate → CDP-1,2-didodecanoylglycerol + Diphosphate in the cytosol. CDP-diacylglycerol synthetase (n-C12:0) (EC 2.7.7.41), encoded by WP_024072344.1.
- CDP-1,2-didodecanoylglycerol + Glycerol 3-phosphate → CMP + H+ + Phosphatidylglycerophosphate (didodecanoyl, n-C12:0) in the cytosol. Phosphatidylglycerol synthase (n-C12:0) (EC 2.7.8.5), encoded by WP_024072457.1.
- H2O + Phosphatidylglycerophosphate (didodecanoyl, n-C12:0) → Phosphatidylglycerol (didodecanoyl, n-C12:0) + Phosphate in the cytosol. Phosphatidylglycerol phosphate phosphatase (n-C14:0) (EC 3.1.3.27), encoded by WP_024071830.1.
- CDP-1,2-didodecanoylglycerol + L-Serine → CMP + H+ + Phosphatidylserine (didodecanoyl, n-C12:0) in the cytosol. Phosphatidylserine syntase (n-C12:0) (EC 2.7.8.8), encoded by WP_024071932.1.
- H+ + Phosphatidylserine (didodecanoyl, n-C12:0) → CO2 + Phosphatidylethanolamine (didodecanoyl, n-C12:0) in the cytosol. Phosphatidylserine decarboxylase (n-C12:0) (EC 4.1.1.65), encoded by WP_024071933.1.
- H+ + Myristoyl-ACP (n-C14:0ACP) + Phosphate → Acyl carrier protein + Tetradecanoyl-phosphate (n-C14:0) in the cytosol. Acyl-(acyl carrier protein):phosphate acyltransferase (C14:0), encoded by WP_024071848.1 and WP_024072197.1.
- Glycerol 3-phosphate + Tetradecanoyl-phosphate (n-C14:0) → 1-tetradecanoyl-sn-glycerol 3-phosphate + H+ + Phosphate in the cytosol. Acyl-phosphate:glycerol-3-phosphate acyltransferase (C14:0), encoded by WP_024072537.1.
- 1-tetradecanoyl-sn-glycerol 3-phosphate + Myristoyl-ACP (n-C14:0ACP) → Acyl carrier protein + 1,2-ditetradecanoyl-sn-glycerol 3-phosphate in the cytosol. 1-tetradecanoyl-sn-glycerol 3-phosphate O-acyltransferase (n-C14:0) (EC 2.3.1.51), no gene assigned.
- CTP + H+ + 1,2-ditetradecanoyl-sn-glycerol 3-phosphate → CDP-1,2-ditetradecanoylglycerol + Diphosphate in the cytosol. CDP-diacylglycerol synthetase (n-C14:0) (EC 2.7.7.41), encoded by WP_024072344.1.
- CDP-1,2-ditetradecanoylglycerol + Glycerol 3-phosphate → CMP + H+ + Phosphatidylglycerophosphate (ditetradecanoyl, n-C14:0) in the cytosol. Phosphatidylglycerol synthase (n-C14:0), encoded by WP_024072457.1.
- CDP-1,2-ditetradecanoylglycerol + L-Serine → CMP + H+ + Phosphatidylserine (ditetradecanoyl, n-C14:0) in the cytosol. Phosphatidylserine syntase (n-C14:0), encoded by WP_024071932.1.
- H+ + Phosphatidylserine (ditetradecanoyl, n-C14:0) → CO2 + Phosphatidylethanolamine (ditetradecanoyl, n-C14:0) in the cytosol. Phosphatidylserine decarboxylase (n-C14:0), encoded by WP_024071933.1.
- H+ + Phosphate + Cis-tetradec-7-enoyl-[acyl-carrier protein] (n-C14:1) → Acyl carrier protein + Tetradecanoyl-phosphate (n-C14:1) in the cytosol. Acyl-(acyl carrier protein):phosphate acyltransferase (C14:1), encoded by WP_024071848.1 and WP_024072197.1.
- Glycerol 3-phosphate + Tetradecanoyl-phosphate (n-C14:1) → 1-tetradec-7-enoyl-sn-glycerol 3-phosphate + H+ + Phosphate in the cytosol. Acyl-phosphate:glycerol-3-phosphate acyltransferase (C14:1), encoded by WP_024072537.1.
- 1-tetradec-7-enoyl-sn-glycerol 3-phosphate + Cis-tetradec-7-enoyl-[acyl-carrier protein] (n-C14:1) → Acyl carrier protein + 1,2-ditetradec-7-enoyl-sn-glycerol 3-phosphate in the cytosol. 1-tetradec-7-enoyl-sn-glycerol 3-phosphate O-acyltransferase (n-C14:1) (EC 2.3.1.51), no gene assigned.
- CTP + H+ + 1,2-ditetradec-7-enoyl-sn-glycerol 3-phosphate → CDP-1,2-ditetradec-7-enoylglycerol + Diphosphate in the cytosol. CDP-diacylglycerol synthetase (n-C14:1) (EC 2.7.7.41), encoded by WP_024072344.1.
- CDP-1,2-ditetradec-7-enoylglycerol + Glycerol 3-phosphate → CMP + H+ + Phosphatidylglycerophosphate (ditetradec-7-enoyl, n-C14:1) in the cytosol. Phosphatidylglycerol synthase (n-C14:1), encoded by WP_024072457.1.
- CDP-1,2-ditetradec-7-enoylglycerol + L-Serine → CMP + H+ + Phosphatidylserine (ditetradec-7-enoyl, n-C14:1) in the cytosol. Phosphatidylserine syntase (n-C14:1), encoded by WP_024071932.1.
- H+ + Phosphatidylserine (ditetradec-7-enoyl, n-C14:1) → CO2 + Phosphatidylethanolamine (ditetradec-7-enoyl, n-C14:1) in the cytosol. Phosphatidylserine decarboxylase (n-C14:1), encoded by WP_024071933.1.
- H+ + Palmitoyl-ACP (n-C16:0ACP) + Phosphate → Acyl carrier protein + Hexadecanoyl-phosphate (n-C16:0) in the cytosol. Acyl-(acyl carrier protein):phosphate acyltransferase (C16:0), encoded by WP_024071848.1 and WP_024072197.1.
- Glycerol 3-phosphate + Hexadecanoyl-phosphate (n-C16:0) → 1-hexadecanoyl-sn-glycerol 3-phosphate + H+ + Phosphate in the cytosol. Acyl-phosphate:glycerol-3-phosphate acyltransferase (C16:0), encoded by WP_024072537.1.
- 1-hexadecanoyl-sn-glycerol 3-phosphate + Palmitoyl-ACP (n-C16:0ACP) → Acyl carrier protein + 1,2-dihexadecanoyl-sn-glycerol 3-phosphate in the cytosol. 1-hexadecanoyl-sn-glycerol 3-phosphate O-acyltransferase (n-C16:0) (EC 2.3.1.51), encoded by WP_024071681.1.
- CTP + H+ + 1,2-dihexadecanoyl-sn-glycerol 3-phosphate → CDP-1,2-dihexadecanoylglycerol + Diphosphate in the cytosol. CDP-diacylglycerol synthetase (n-C16:0) (EC 2.7.7.41), encoded by WP_024072344.1.
- CDP-1,2-dihexadecanoylglycerol + Glycerol 3-phosphate → CMP + H+ + Phosphatidylglycerophosphate (dihexadecanoyl, n-C16:0) in the cytosol. Phosphatidylglycerol synthase (n-C16:0) (EC 2.7.8.5), encoded by WP_024072457.1.
- H2O + Phosphatidylglycerophosphate (dihexadecanoyl, n-C16:0) → Phosphatidylglycerol (dihexadecanoyl, n-C16:0) + Phosphate in the cytosol. Phosphatidylglycerol phosphate phosphatase (n-C16:0) (EC 3.1.3.27), encoded by WP_024071830.1.
- CDP-1,2-dihexadecanoylglycerol + L-Serine → CMP + H+ + Phosphatidylserine (dihexadecanoyl, n-C16:0) in the cytosol. Phosphatidylserine syntase (n-C16:0) (EC 2.7.8.8), encoded by WP_024071932.1.
- H+ + Phosphatidylserine (dihexadecanoyl, n-C16:0) → CO2 + Phosphatidylethanolamine (dihexadecanoyl, n-C16:0) in the cytosol. Phosphatidylserine decarboxylase (n-C16:0) (EC 4.1.1.65), encoded by WP_024071933.1.
- H+ + Cis-hexadec-9-enoyl-[acyl-carrier protein] (n-C16:1) + Phosphate → Acyl carrier protein + Hexadecanoyl-phosphate (n-C16:1) in the cytosol. Acyl-(acyl carrier protein):phosphate acyltransferase (C16:1), encoded by WP_024071848.1 and WP_024072197.1.
- Glycerol 3-phosphate + Hexadecanoyl-phosphate (n-C16:1) → 1-hexadec-9-enoyl-sn-glycerol 3-phosphate + H+ + Phosphate in the cytosol. Acyl-phosphate:glycerol-3-phosphate acyltransferase (C16:1), encoded by WP_024072537.1.
- 1-hexadec-9-enoyl-sn-glycerol 3-phosphate + Cis-hexadec-9-enoyl-[acyl-carrier protein] (n-C16:1) → Acyl carrier protein + 1,2-dihexadec-9-enoyl-sn-glycerol 3-phosphate in the cytosol. 1-hexadec-7-enoyl-sn-glycerol 3-phosphate O-acyltransferase (n-C16:1) (EC 2.3.1.51), no gene assigned.
- CTP + H+ + 1,2-dihexadec-9-enoyl-sn-glycerol 3-phosphate → CDP-1,2-dihexadec-9-enoylglycerol + Diphosphate in the cytosol. CDP-diacylglycerol synthetase (n-C16:1) (EC 2.7.7.41), encoded by WP_024072344.1.
- CDP-1,2-dihexadec-9-enoylglycerol + Glycerol 3-phosphate → CMP + H+ + Phosphatidylglycerophosphate (dihexadec-9-enoyl, n-C16:1) in the cytosol. Phosphatidylglycerol synthase (n-C16:1) (EC 2.7.8.5), encoded by WP_024072457.1.
- H2O + Phosphatidylglycerophosphate (dihexadec-9-enoyl, n-C16:1) → Phosphatidylglycerol (dihexadec-9-enoyl, n-C16:1) + Phosphate in the cytosol. Phosphatidylglycerol phosphate phosphatase (n-C16:1) (EC 3.1.3.27), encoded by WP_024071830.1.
- CDP-1,2-dihexadec-9-enoylglycerol + L-Serine → CMP + H+ + Phosphatidylserine (dihexadec-9-enoyl, n-C16:1) in the cytosol. Phosphatidylserine syntase (n-C16:1) (EC 2.7.8.8), encoded by WP_024071932.1.
- H+ + Phosphatidylserine (dihexadec-9-enoyl, n-C16:1) → CO2 + Phosphatidylethanolamine (dihexadec-9enoyl, n-C16:1) in the cytosol. Phosphatidylserine decarboxylase (n-C16:1) (EC 4.1.1.65), encoded by WP_024071933.1.
- H+ + Octadecanoyl-ACP (n-C18:0ACP) + Phosphate → Acyl carrier protein + Octadecanoyl-phosphate (n-C18:0) in the cytosol. Acyl-(acyl carrier protein):phosphate acyltransferase (C18:0), encoded by WP_024071848.1 and WP_024072197.1.
- Glycerol 3-phosphate + Octadecanoyl-phosphate (n-C18:0) → 1-octadecanoyl-sn-glycerol 3-phosphate + H+ + Phosphate in the cytosol. Acyl-phosphate:glycerol-3-phosphate acyltransferase (C18:0), encoded by WP_024072537.1.
- 1-octadecanoyl-sn-glycerol 3-phosphate + Octadecanoyl-ACP (n-C18:0ACP) → Acyl carrier protein + 1,2-dioctadecanoyl-sn-glycerol 3-phosphate in the cytosol. 1-octadecanoyl-sn-glycerol 3-phosphate O-acyltransferase (n-C18:0) (EC 2.3.1.51), no gene assigned.
- CTP + H+ + 1,2-dioctadecanoyl-sn-glycerol 3-phosphate → CDP-1,2-dioctadecanoylglycerol + Diphosphate in the cytosol. CDP-diacylglycerol synthetase (n-C18:0) (EC 2.7.7.41), encoded by WP_024072344.1.
- CDP-1,2-dioctadecanoylglycerol + Glycerol 3-phosphate → CMP + H+ + Phosphatidylglycerophosphate (dioctadecanoyl, n-C18:0) in the cytosol. Phosphatidylglycerol synthase (n-C18:0) (EC 2.7.8.5), encoded by WP_024072457.1.
- H2O + Phosphatidylglycerophosphate (dioctadecanoyl, n-C18:0) → Phosphatidylglycerol (dioctadecanoyl, n-C18:0) + Phosphate in the cytosol. Phosphatidylglycerol phosphate phosphatase (n-C18:0) (EC 3.1.3.27), encoded by WP_024071830.1.
- CDP-1,2-dioctadecanoylglycerol + L-Serine → CMP + H+ + Phosphatidylserine (dioctadecanoyl, n-C18:0) in the cytosol. Phosphatidylserine syntase (n-C18:0) (EC 2.7.8.8), encoded by WP_024071932.1.
- H+ + Phosphatidylserine (dioctadecanoyl, n-C18:0) → CO2 + Phosphatidylethanolamine (dioctadecanoyl, n-C18:0) in the cytosol. Phosphatidylserine decarboxylase (n-C18:0) (EC 4.1.1.65), encoded by WP_024071933.1.
- H+ + Cis-octadec-11-enoyl-[acyl-carrier protein] (n-C18:1) + Phosphate → Acyl carrier protein + Octadecanoyl-phosphate (n-C18:1) in the cytosol. Acyl-(acyl carrier protein):phosphate acyltransferase (C18:1), encoded by WP_024071848.1 and WP_024072197.1.
- Glycerol 3-phosphate + Octadecanoyl-phosphate (n-C18:1) → 1-octadec-11-enoyl-sn-glycerol 3-phosphate + H+ + Phosphate in the cytosol. Acyl-phosphate:glycerol-3-phosphate acyltransferase (C18:1), encoded by WP_024072537.1.
- 1-octadec-11-enoyl-sn-glycerol 3-phosphate + Cis-octadec-11-enoyl-[acyl-carrier protein] (n-C18:1) → Acyl carrier protein + 1,2-dioctadec-11-enoyl-sn-glycerol 3-phosphate in the cytosol. 1-octadec-7-enoyl-sn-glycerol 3-phosphate O-acyltransferase (n-C18:1) (EC 2.3.1.51), no gene assigned.
- CTP + H+ + 1,2-dioctadec-11-enoyl-sn-glycerol 3-phosphate → CDP-1,2-dioctadec-11-enoylglycerol + Diphosphate in the cytosol. CDP-diacylglycerol synthetase (n-C18:1) (EC 2.7.7.41), encoded by WP_024072344.1.
- CDP-1,2-dioctadec-11-enoylglycerol + Glycerol 3-phosphate → CMP + H+ + Phosphatidylglycerophosphate (dioctadec-11-enoyl, n-C18:1) in the cytosol. Phosphatidylglycerol synthase (n-C18:1) (EC 2.7.8.5), encoded by WP_024072457.1.
- H2O + Phosphatidylglycerophosphate (dioctadec-11-enoyl, n-C18:1) → Phosphatidylglycerol (dioctadec-11-enoyl, n-C18:1) + Phosphate in the cytosol. Phosphatidylglycerol phosphate phosphatase (n-C18:1) (EC 3.1.3.27), encoded by WP_024071830.1.
- CDP-1,2-dioctadec-11-enoylglycerol + L-Serine → CMP + H+ + Phosphatidylserine (dioctadec-11-enoyl, n-C18:1) in the cytosol. Phosphatidylserine syntase (n-C18:1) (EC 2.7.8.8), encoded by WP_024071932.1.
- H+ + Phosphatidylserine (dioctadec-11-enoyl, n-C18:1) → CO2 + Phosphatidylethanolamine (dioctadec-11-enoyl, n-C18:1) in the cytosol. Phosphatidylserine decarboxylase (n-C18:1) (EC 4.1.1.65), encoded by WP_024071933.1.
- 1,2-Diacyl-sn-glycerol (didodecanoyl, n-C12:0) + ATP → ADP + H+ + 1,2-didodecanoyl-sn-glycerol 3-phosphate in the cytosol. Diacylglycerol kinase (n-C12:0), no gene assigned.
- 1,2-Diacyl-sn-glycerol (ditetradec-7-enoyl, n-C14:1) + ATP → ADP + H+ + 1,2-ditetradec-7-enoyl-sn-glycerol 3-phosphate in the cytosol. Diacylglycerol kinase (n-C14:1), no gene assigned.
- 1,2-Diacyl-sn-glycerol (dioctadec-11-enoyl, n-C18:1) + ATP → ADP + H+ + 1,2-dioctadec-11-enoyl-sn-glycerol 3-phosphate in the cytosol. Diacylglycerol kinase (n-C18:1), no gene assigned.
- 2-Acyl-sn-glycero-3-phosphoethanolamine (n-C16:1) + H2O → Sn-Glycero-3-phosphoethanolamine + H+ + Hexadecenoate (n-C16:1) in the cytosol. Lysophospholipase L2 (2-acylglycerophosphoethanolamine, n-C16:1), no gene assigned.
- Sn-Glycero-3-phosphoethanolamine + H2O → Ethanolamine + Glycerol 3-phosphate + H+ in the cytosol. Glycerophosphodiester phosphodiesterase (Glycerophosphoethanolamine) (EC 3.1.4.46), no gene assigned.
- Dodecanoyl-ACP (n-C12:0ACP) + Glycerol 3-phosphate → 1-dodecanoyl-sn-glycerol 3-phosphate + Acyl carrier protein in the cytosol. Glycerol-3-phosphate acyltransferase (C12:0) (EC 2.3.1.15), encoded by WP_024072197.1.
- Glycerol 3-phosphate + Myristoyl-ACP (n-C14:0ACP) → 1-tetradecanoyl-sn-glycerol 3-phosphate + Acyl carrier protein in the cytosol. Glycerol-3-phosphate acyltransferase (C14:0) (EC 2.3.1.15), encoded by WP_024072197.1.
- Glycerol 3-phosphate + Palmitoyl-ACP (n-C16:0ACP) → 1-hexadecanoyl-sn-glycerol 3-phosphate + Acyl carrier protein in the cytosol. Glycerol-3-phosphate acyltransferase (C16:0) (EC 2.3.1.15), encoded by WP_024072197.1.
- Glycerol 3-phosphate + Cis-hexadec-9-enoyl-[acyl-carrier protein] (n-C16:1) → 1-hexadec-9-enoyl-sn-glycerol 3-phosphate + Acyl carrier protein in the cytosol. Glycerol-3-phosphate acyltransferase (C16:1) (EC 2.3.1.15), encoded by WP_024072197.1.
- Glycerol 3-phosphate + Octadecanoyl-ACP (n-C18:0ACP) → 1-octadecanoyl-sn-glycerol 3-phosphate + Acyl carrier protein in the cytosol. Glycerol-3-phosphate acyltransferase (C18:0) (EC 2.3.1.15), encoded by WP_024072197.1.
- Glycerol 3-phosphate + Cis-octadec-11-enoyl-[acyl-carrier protein] (n-C18:1) → 1-octadec-11-enoyl-sn-glycerol 3-phosphate + Acyl carrier protein in the cytosol. Glycerol-3-phosphate acyltransferase (C18:1) (EC 2.3.1.15), encoded by WP_024072197.1.
- H2O + Phosphatidylglycerophosphate (didodecanoyl, n-C12:0) → Phosphatidylglycerol (didodecanoyl, n-C12:0) + Phosphate in the periplasm. Phosphatidylglycerol phosphate phosphatase (periplasm, n-C14:0) (EC 3.1.3.27), encoded by WP_024071830.1.
- 2 Phosphatidylglycerol (didodecanoyl, n-C12:0) ⇌ Cardiolipin (tetradodecanoyl, n-C12:0) + Glycerol in the periplasm. Cardiolipin synthase (periplasmic, n-C12:0), no gene assigned.
- Cardiolipin (tetradodecanoyl, n-C12:0) + H2O → H+ + 1,2-didodecanoyl-sn-glycerol 3-phosphate + Phosphatidylglycerol (didodecanoyl, n-C12:0) in the periplasm. Cardiolipin hydrolase (periplasm, n-C12:0), no gene assigned.
- H2O + 1,2-didodecanoyl-sn-glycerol 3-phosphate → 1,2-Diacyl-sn-glycerol (didodecanoyl, n-C12:0) + Phosphate in the periplasm. Phosphatidate phosphatase (periplasmic, n-C12:0), no gene assigned.
- H2O + Phosphatidylglycerol (didodecanoyl, n-C12:0) → 1-Acyl-sn-glycero-3-phosphoglycerol (n-C12:0) + Dodecanoate (n-C12:0) + H+ in the periplasm. Phospholipase A2 (phosphatidylglycerol, n-C12:0) (periplasm), no gene assigned.
- 1-Acyl-sn-glycero-3-phosphoglycerol (n-C12:0) + H2O → Dodecanoate (n-C12:0) + Glycerophosphoglycerol + H+ in the periplasm. Lysophospholipase L1 (2-acylglycerophosphoglycerol, n-C12:0) (periplasm), no gene assigned.
- 2 Phosphatidylglycerol (ditetradec-7-enoyl, n-C14:1) ⇌ Cardiolipin (tetratetradec-7-enoyl, n-C14:1) + Glycerol in the periplasm. Cardiolipin synthase (periplasmic, n-C14:1), no gene assigned.
- Cardiolipin (tetratetradec-7-enoyl, n-C14:1) + H2O → H+ + 1,2-ditetradec-7-enoyl-sn-glycerol 3-phosphate + Phosphatidylglycerol (ditetradec-7-enoyl, n-C14:1) in the periplasm. Cardiolipin hydrolase (periplasm, n-C14:1), no gene assigned.
- H2O + 1,2-ditetradec-7-enoyl-sn-glycerol 3-phosphate → 1,2-Diacyl-sn-glycerol (ditetradec-7-enoyl, n-C14:1) + Phosphate in the periplasm. Phosphatidate phosphatase (periplasmic, n-C14:1), no gene assigned.
- H2O + Phosphatidylglycerol (ditetradec-7-enoyl, n-C14:1) → 2-Acyl-sn-glycero-3-phosphoglycerol (n-C14:1) + H+ + Tetradecenoate (n-C14:1) in the periplasm. Phospholipase A1 (phosphatidylglycerol, n-C14:1) (periplasm), no gene assigned.
- 2 Phosphatidylglycerol (dioctadec-11-enoyl, n-C18:1) ⇌ Cardiolipin (tetraoctadec-11-enoyl, n-C18:1) + Glycerol in the periplasm. Cardiolipin synthase (periplasmic, n-C18:1), no gene assigned.
- Cardiolipin (tetraoctadec-11-enoyl, n-C18:1) + H2O → H+ + 1,2-dioctadec-11-enoyl-sn-glycerol 3-phosphate + Phosphatidylglycerol (dioctadec-11-enoyl, n-C18:1) in the periplasm. Cardiolipin hydrolase (periplasm, n-C18:1), no gene assigned.
- H2O + 1,2-dioctadec-11-enoyl-sn-glycerol 3-phosphate → 1,2-Diacyl-sn-glycerol (dioctadec-11-enoyl, n-C18:1) + Phosphate in the periplasm. Phosphatidate phosphatase (periplasmic, n-C18:1), no gene assigned.
- H2O + Phosphatidylglycerol (dioctadec-11-enoyl, n-C18:1) → 1-Acyl-sn-glycero-3-phosphoglycerol (n-C18:1) + H+ + Octadecenoate (n-C18:1) in the periplasm. Phospholipase A2 (phosphatidylglycerol, n-C18:1) (periplasm), no gene assigned.
- 1-Acyl-sn-glycero-3-phosphoglycerol (n-C18:1) + H2O → Glycerophosphoglycerol + H+ + Octadecenoate (n-C18:1) in the periplasm. Lysophospholipase L1 (2-acylglycerophosphoglycerol, n-C18:1) (periplasm), no gene assigned.
- H2O + Phosphatidylglycerophosphate (ditetradecanoyl, n-C14:0) → Phosphatidylglycerol (ditetradecanoyl, n-C14:0) + Phosphate in the periplasm. Phosphatidylglycerol phosphate phosphatase (periplasm, n-C14:0), no gene assigned.
- H2O + Phosphatidylglycerol (ditetradecanoyl, n-C14:0) → 2-Acyl-sn-glycero-3-phosphoglycerol (n-C14:0) + H+ + Tetradecanoate (n-C14:0) in the periplasm. Phospholipase A1 (phosphatidylglycerol, n-C14:0) (periplasm), no gene assigned.
- H2O + Phosphatidylglycerol (ditetradecanoyl, n-C14:0) → 1-Acyl-sn-glycero-3-phosphoglycerol (n-C14:0) + H+ + Tetradecanoate (n-C14:0) in the periplasm. Phospholipase A2 (phosphatidylglycerol, n-C14:0) (periplasm), no gene assigned.
- 1-Acyl-sn-glycero-3-phosphoglycerol (n-C14:0) + H2O → Glycerophosphoglycerol + H+ + Tetradecanoate (n-C14:0) in the periplasm. Lysophospholipase L1 (2-acylglycerophosphoglycerol, n-C14:0) (periplasm), no gene assigned.
- H2O + Phosphatidylglycerophosphate (ditetradec-7-enoyl, n-C14:1) → Phosphatidylglycerol (ditetradec-7-enoyl, n-C14:1) + Phosphate in the periplasm. Phosphatidylglycerol phosphate phosphatase (periplasm, n-C14:1), no gene assigned.
- H2O + Phosphatidylglycerophosphate (dihexadecanoyl, n-C16:0) → Phosphatidylglycerol (dihexadecanoyl, n-C16:0) + Phosphate in the periplasm. Phosphatidylglycerol phosphate phosphatase (periplasm, n-C16:0) (EC 3.1.3.27), encoded by WP_024071830.1.
- H2O + Phosphatidylglycerol (dihexadecanoyl, n-C16:0) → 1-Acyl-sn-glycero-3-phosphoglycerol (n-C16:0) + H+ + Hexadecanoate (n-C16:0) in the periplasm. Phospholipase A2 (phosphatidylglycerol, n-C16:0) (periplasm), no gene assigned.
- 1-Acyl-sn-glycero-3-phosphoglycerol (n-C16:0) + H2O → Glycerophosphoglycerol + H+ + Hexadecanoate (n-C16:0) in the periplasm. Lysophospholipase L1 (2-acylglycerophosphoglycerol, n-C16:0) (periplasm), no gene assigned.
- H2O + Phosphatidylglycerophosphate (dihexadec-9-enoyl, n-C16:1) → Phosphatidylglycerol (dihexadec-9-enoyl, n-C16:1) + Phosphate in the periplasm. Phosphatidylglycerol phosphate phosphatase (periplasm, n-C16:1) (EC 3.1.3.27), encoded by WP_024071830.1.
- H2O + Phosphatidylglycerol (dihexadec-9-enoyl, n-C16:1) → 1-Acyl-sn-glycero-3-phosphoglycerol (n-C16:1) + H+ + Hexadecenoate (n-C16:1) in the periplasm. Phospholipase A2 (phosphatidylglycerol, n-C16:1) (periplasm), no gene assigned.
- 1-Acyl-sn-glycero-3-phosphoglycerol (n-C16:1) + H2O → Glycerophosphoglycerol + H+ + Hexadecenoate (n-C16:1) in the periplasm. Lysophospholipase L1 (2-acylglycerophosphoglycerol, n-C16:1) (periplasm), no gene assigned.
- H2O + Phosphatidylglycerophosphate (dioctadecanoyl, n-C18:0) → Phosphatidylglycerol (dioctadecanoyl, n-C18:0) + Phosphate in the periplasm. Phosphatidylglycerol phosphate phosphatase (periplasm, n-C18:0) (EC 3.1.3.27), encoded by WP_024071830.1.
- H2O + Phosphatidylglycerol (dioctadecanoyl, n-C18:0) → 1-Acyl-sn-glycero-3-phosphoglycerol (n-C18:0) + H+ + Octadecanoate (n-C18:0) in the periplasm. Phospholipase A2 (phosphatidylglycerol, n-C18:0) (periplasm), no gene assigned.
- 1-Acyl-sn-glycero-3-phosphoglycerol (n-C18:0) + H2O → Glycerophosphoglycerol + H+ + Octadecanoate (n-C18:0) in the periplasm. Lysophospholipase L1 (2-acylglycerophosphoglycerol, n-C18:0) (periplasm), no gene assigned.
- H2O + Phosphatidylglycerophosphate (dioctadec-11-enoyl, n-C18:1) → Phosphatidylglycerol (dioctadec-11-enoyl, n-C18:1) + Phosphate in the periplasm. Phosphatidylglycerol phosphate phosphatase (periplasm, n-C18:1) (EC 3.1.3.27), encoded by WP_024071830.1.
- H2O + Phosphatidylethanolamine (dihexadec-9enoyl, n-C16:1) → 2-Acyl-sn-glycero-3-phosphoethanolamine (n-C16:1) + H+ + Hexadecenoate (n-C16:1) in the periplasm. Phospholipase A1 (phosphatidylethanolamine, n-C16:1) (periplasm), no gene assigned.
- H2O + Phosphatidylethanolamine (didodecanoyl, n-C12:0) → 1-Acyl-sn-glycero-3-phosphoethanolamine (n-C12:0) + Dodecanoate (n-C12:0) + H+ in the periplasm. Phospholipase A2 (phosphatidylethanolamine, n-C12:0) (periplasm), no gene assigned.
- 1-Acyl-sn-glycero-3-phosphoethanolamine (n-C12:0) + H2O → Dodecanoate (n-C12:0) + Sn-Glycero-3-phosphoethanolamine + H+ in the periplasm. Lysophospholipase L1 (2-acylglycerophosphoethanolamine, n-C12:0) (periplasm), no gene assigned.
- H2O + Phosphatidylethanolamine (ditetradecanoyl, n-C14:0) → 1-Acyl-sn-glycero-3-phosphoethanolamine (n-C14:0) + H+ + Tetradecanoate (n-C14:0) in the periplasm. Phospholipase A2 (phosphatidylethanolamine, n-C14:0) (periplasm), no gene assigned.
- 1-Acyl-sn-glycero-3-phosphoethanolamine (n-C14:0) + H2O → Sn-Glycero-3-phosphoethanolamine + H+ + Tetradecanoate (n-C14:0) in the periplasm. Lysophospholipase L1 (2-acylglycerophosphoethanolamine, n-C14:0) (periplasm), no gene assigned.
- H2O + Phosphatidylethanolamine (ditetradec-7-enoyl, n-C14:1) → 1-Acyl-sn-glycero-3-phosphoethanolamine (n-C14:1) + H+ + Tetradecenoate (n-C14:1) in the periplasm. Phospholipase A2 (phosphatidylethanolamine, n-C14:1) (periplasm), no gene assigned.
- 1-Acyl-sn-glycero-3-phosphoethanolamine (n-C14:1) + H2O → Sn-Glycero-3-phosphoethanolamine + H+ + Tetradecenoate (n-C14:1) in the periplasm. Lysophospholipase L1 (2-acylglycerophosphoethanolamine, n-C14:1) (periplasm), no gene assigned.
- H2O + Phosphatidylethanolamine (dihexadecanoyl, n-C16:0) → 1-Acyl-sn-glycero-3-phosphoethanolamine (n-C16:0) + H+ + Hexadecanoate (n-C16:0) in the periplasm. Phospholipase A2 (phosphatidylethanolamine, n-C16:0) (periplasm), no gene assigned.
- 1-Acyl-sn-glycero-3-phosphoethanolamine (n-C16:0) + H2O → Sn-Glycero-3-phosphoethanolamine + H+ + Hexadecanoate (n-C16:0) in the periplasm. Lysophospholipase L1 (2-acylglycerophosphoethanolamine, n-C16:0) (periplasm), no gene assigned.
- H2O + Phosphatidylethanolamine (dioctadecanoyl, n-C18:0) → 1-Acyl-sn-glycero-3-phosphoethanolamine (n-C18:0) + H+ + Octadecanoate (n-C18:0) in the periplasm. Phospholipase A2 (phosphatidylethanolamine, n-C18:0) (periplasm), no gene assigned.
- 1-Acyl-sn-glycero-3-phosphoethanolamine (n-C18:0) + H2O → Sn-Glycero-3-phosphoethanolamine + H+ + Octadecanoate (n-C18:0) in the periplasm. Lysophospholipase L1 (2-acylglycerophosphoethanolamine, n-C18:0) (periplasm), no gene assigned.
- H2O + Phosphatidylethanolamine (dioctadec-11-enoyl, n-C18:1) → 1-Acyl-sn-glycero-3-phosphoethanolamine (n-C18:1) + H+ + Octadecenoate (n-C18:1) in the periplasm. Phospholipase A2 (phosphatidylethanolamine, n-C18:1) (periplasm), no gene assigned.
- 1-Acyl-sn-glycero-3-phosphoethanolamine (n-C18:1) + H2O → Sn-Glycero-3-phosphoethanolamine + H+ + Octadecenoate (n-C18:1) in the periplasm. Lysophospholipase L1 (2-acylglycerophosphoethanolamine, n-C18:1) (periplasm), no gene assigned.